Sp_092180_xwwn targets (part 3 of 3)
Spinacia oleracea, PlantRegMap

Method: promoter scan with the factor's binding motif, no further support

Genes with the motif in their promoter, continued:
Sp_148890_cyyf, Sp_208001z12498, Sp_208261z13637, Sp_049030_mrjg, Sp_090991z3215, Sp_192831z9933, Sp_121251z4609, Sp_061311z2187, Sp_066020_kxui, Sp_197561z10557, Sp_016240_sttm, Sp_022640_nhrm, Sp_005351z322, Sp_063400_qmxz, Sp_098011z3518, Sp_192441z9808, Sp_187951z9216, Sp_157350_hukt, Sp_153190_fwtz, Sp_189821z9539, Sp_005351z299, Sp_208031z12554, Sp_171651z7615, Sp_136450_ctmc, Sp_054070_cyfm,
Sp_179850_usox, Sp_208181z13073, Sp_121900_caha, Sp_208221z13295, Sp_208971z15506, Sp_214590_sgaw, Sp_208041z12643, Sp_208121z12895, Sp_208121z12894, Sp_184001z8775, Sp_067610_guty, Sp_045270_nkod, Sp_027220_ohen, Sp_187531z9155, Sp_083780_hzgz, Sp_177100_gthh, Sp_107170_efxo, Sp_005351z312, Sp_208231z13356, Sp_207811z12264, Sp_054790_xkjy, Sp_197541z10537, Sp_208041z12672, Sp_155550_xfdr, Sp_181430_ukog,
Sp_140911z5429, Sp_202921z11319, Sp_208251z13547, Sp_024590_tkqx, Sp_098671z3559, Sp_208521z14232, Sp_212281z17893, Sp_111021z4135, Sp_202921z11416, Sp_208491z14126, Sp_184180_qntt, Sp_164801z7065, Sp_154440_srtz, Sp_208251z13565, Sp_140670_eieg, Sp_152420_xept, Sp_143200_hpmz, Sp_184121z8867, Sp_164301z6966, Sp_127351z4849, Sp_017940_cmum, Sp_192481z9898, Sp_026420_kkkq, Sp_181840_chyu, Sp_166201z7245,
Sp_035711z1378, Sp_005341z241, Sp_210341z16958, Sp_065300_txcg, Sp_068550_tdor, Sp_071631z2503, Sp_034161z1267, Sp_014170_npde, Sp_164801z7100, Sp_199931z10956, Sp_208491z14192, Sp_185020_zteh, Sp_117750_hpak, Sp_052750_rqhp, Sp_189721z9436, Sp_164801z7127, Sp_007280_ztct, Sp_057490_pjmg, Sp_067040_uhac, Sp_172521z7721, Sp_195631z10220, Sp_208251z13603, Sp_149610_swsu, Sp_089410_rmse, Sp_202921z11328,
Sp_005351z332, Sp_157351z6353, Sp_064741z2293, Sp_208781z15074, Sp_208951z15486, Sp_065221z2308, Sp_210401z17019, Sp_197800_zxhf, Sp_171291z7525, Sp_178041z8123, Sp_205081z11876, Sp_016710_trks, Sp_189731z9498, Sp_190550_asgo, Sp_123650_pamn, Sp_202921z11376, Sp_209241z15991, Sp_208991z15549, Sp_208041z12694, Sp_193911z10043, Sp_122450_neft, Sp_208241z13468, Sp_111090_giwt, Sp_171501z7594, Sp_195651z10272,
Sp_061280_hewz, Sp_197531z10534, Sp_149900_angr, Sp_199571z10813, Sp_173461z7778, Sp_211820_gknm, Sp_164291z6907, Sp_103920_hsds, Sp_171060_mnxd, Sp_197561z10573, Sp_209581z16341, Sp_208801z15151, Sp_208821z15178, Sp_202921z11286, Sp_208331z13665, Sp_104871z3796, Sp_187951z9206, Sp_149690_aoya, Sp_119830_cgak, Sp_210351z16959, Sp_025541z987, Sp_183981z8749, Sp_171291z7524, Sp_016100_hgze, Sp_157390_gcto,
Sp_204071z11695, Sp_187951z9199, Sp_080811z2816, Sp_187941z9181, Sp_093500_zfeu, Sp_174130_snxh, Sp_208041z12601, Sp_164291z6900, Sp_109770_gsnr, Sp_208951z15481, Sp_005331z180, Sp_163811z6797, Sp_005341z240, Sp_209751z16528, Sp_182081z8499, Sp_208261z13631, Sp_088680_dhsz, Sp_205711z11967, Sp_184121z8864, Sp_048260_sjpt, Sp_037490_isen, Sp_073240_zxkt, Sp_130670_nnsj, Sp_112110_iddz, Sp_209471z16255,
Sp_156101z6275, Sp_189721z9448, Sp_202921z11392, Sp_046720_mphz, Sp_033950_ghak, Sp_118761z4516, Sp_202921z11265, Sp_061800_gchx, Sp_006931z426, Sp_052300_eeoy, Sp_110560_ohtf, Sp_149370_pzaq, Sp_209581z16342, Sp_208391z13841, Sp_005351z313, Sp_131960_iyyr, Sp_147000_rzae, Sp_075570_zdef, Sp_215131z18477, Sp_208071z12848, Sp_184121z8847, Sp_211221z17399, Sp_054080_ezrh, Sp_208391z13804, Sp_195221z10180,
Sp_043280_zdcu, Sp_150031z5899, Sp_197161z10436, Sp_161680_twzc, Sp_193781z10014, Sp_212270_qapk, Sp_208031z12593, Sp_074550_dpkg, Sp_163750_gsqe, Sp_208471z14084, Sp_210831z17274, Sp_199591z10901, Sp_208441z13980, Sp_164801z7085, Sp_208231z13453, Sp_164281z6868, Sp_164291z6906, Sp_071960_gkqx, Sp_032920_jdum, Sp_184801z8934, Sp_119770_faik, Sp_199590_tkrp, Sp_197350_ofxy, Sp_173030_cchg, Sp_001610_qcwy,
Sp_183131z8589, Sp_208801z15122, Sp_037790_xmku, Sp_202921z11428, Sp_139320_mmts, Sp_162960_ieoz, Sp_150610_iwud, Sp_042571z1622, Sp_204431z11754, Sp_084590_xpse, Sp_075281z2632, Sp_208761z14849, Sp_131270_cqzt, Sp_202210_yanm, Sp_194660_ejtp, Sp_163811z6810, Sp_180650_hzxu, Sp_127351z4842, Sp_164801z7069, Sp_104440_ptru, Sp_208491z14165, Sp_171650_acyw, Sp_208461z14061, Sp_208231z13409, Sp_163811z6793,
Sp_211711z17671, Sp_134000_joqi, Sp_115730_uyfu, Sp_072080_udzs, Sp_208251z13532, Sp_183280_cran, Sp_015840_mdpq, Sp_208251z13600, Sp_081400_izjw, Sp_211351z17468, Sp_193901z10040, Sp_199041z10729, Sp_000900_ihqr, Sp_005351z310, Sp_192481z9894, Sp_071450_mpfn, Sp_208351z13751, Sp_026521z1020, Sp_208781z15076, Sp_192471z9863, Sp_132280_cdhh, Sp_006770_fquu, Sp_174021z7849, Sp_208431z13913, Sp_180011z8264,
Sp_120131z4573, Sp_208061z12723, Sp_208211z13229, Sp_207821z12322, Sp_099660_zsip, Sp_005710_gmkd, Sp_182000_ynnk, Sp_202931z11458, Sp_164781z7013, Sp_137420_rxmt, Sp_192441z9815, Sp_163811z6794, Sp_200320_jkkr, Sp_208391z13867, Sp_208231z13330, Sp_208191z13126, Sp_169011z7414, Sp_118720_doqw, Sp_188791z9311, Sp_111060_ymdp, Sp_208041z12609, Sp_034161z1274, Sp_111500_pcwo, Sp_165390_zaew, Sp_175760_ehcg,
Sp_002911z96, Sp_199601z10922, Sp_092311z3292, Sp_100760_jhjd, Sp_208431z13959, Sp_183180_grgd, Sp_017260_muoq, Sp_199041z10731, Sp_209831z16602, Sp_020130_ktkn, Sp_015471z720, Sp_006060_sazz, Sp_075380_qior, Sp_208471z14082, Sp_208391z13857, Sp_029450_yqoz, Sp_208781z14954, Sp_062490_fcjh, Sp_208231z13300, Sp_140911z5430, Sp_187540_rgkj, Sp_164301z6953, Sp_199581z10877, Sp_057311z2073, Sp_210341z16954,
Sp_028310_egsd, Sp_144311z5577, Sp_209721z16501, Sp_189731z9509, Sp_183981z8755, Sp_208251z13542, Sp_208781z15071, Sp_202921z11435, Sp_208431z13906, Sp_118820_acyg, Sp_211511z17568, Sp_148411z5813, Sp_005341z246, Sp_209981z16722, Sp_205510_zjpy, Sp_208781z14956, Sp_187951z9197, Sp_115740_aqaa, Sp_203981z11668, Sp_013400_qwgu, Sp_187960_assf, Sp_028730_igcx, Sp_021480_jacy, Sp_167261z7298, Sp_192471z9875,
Sp_016271z735, Sp_209011z15572, Sp_148130_hwqw, Sp_095511z3416, Sp_165311z7166, Sp_199041z10734, Sp_181981z8494, Sp_208141z12937, Sp_111581z4204, Sp_005341z234, Sp_136890_kcih, Sp_005351z376, Sp_171291z7541, Sp_005351z326, Sp_180171z8287, Sp_016960_jxar, Sp_180171z8282, Sp_208211z13291, Sp_193801z10036, Sp_152011z5996, Sp_198051z10613, Sp_208801z15144, Sp_197561z10560, Sp_189731z9479, Sp_151801z5991,
Sp_007450_pnti, Sp_192471z9871, Sp_015670_kqdf, Sp_171301z7555, Sp_207811z12254, Sp_184121z8846, Sp_210351z16964, Sp_171651z7631, Sp_104140_cuce, Sp_121150_etdz, Sp_194801z10130, Sp_183151z8646, Sp_139331z5329, Sp_157361z6385, Sp_109461z4073, Sp_034161z1288, Sp_208231z13380, Sp_082500_zhpm, Sp_023950_chqp, Sp_086750_wfno, Sp_158310_zffm, Sp_132191z5045, Sp_010101z526, Sp_184850_wpwm, Sp_212001z17800,
Sp_166701z7280, Sp_208231z13323, Sp_147301z5739, Sp_190351z9594, Sp_090640_oxaq, Sp_049250_qcrm, Sp_197430_kjqj, Sp_034161z1322, Sp_098360_moop, Sp_189320_kxfa, Sp_200990_henh, Sp_098730_pidi, Sp_105290_kmjf, Sp_060530_sxdk, Sp_192530_afpp, Sp_184121z8851, Sp_167391z7342, Sp_202931z11471, Sp_145820_yupu, Sp_127950_nmud, Sp_208251z13609, Sp_183911z8728, Sp_208231z13375, Sp_169901z7462, Sp_205091z11879,
Sp_140690_kjxx, Sp_133460_zrjf, Sp_171301z7549, Sp_164801z7120, Sp_079810_nshq, Sp_207821z12342, Sp_164801z7063, Sp_195430_uwex, Sp_202791z11247, Sp_164791z7034, Sp_208211z13272, Sp_157060_qjtp, Sp_033250_jpic, Sp_208041z12618, Sp_038250_ifjz, Sp_209361z16191, Sp_192471z9867, Sp_104270_euod, Sp_202931z11453, Sp_214291z18335, Sp_189731z9486, Sp_195631z10231, Sp_207821z12299, Sp_180550_jspp, Sp_005180_qwsn,
Sp_126691z4811, Sp_206751z12110, Sp_182961z8561, Sp_192421z9799, Sp_208231z13305, Sp_156101z6244, Sp_208971z15523, Sp_093660_jrih, Sp_042741z1630, Sp_016570_kiny, Sp_005450_ptpz, Sp_122520_mnfk, Sp_181981z8485, Sp_208790_jjyx, Sp_208041z12645, Sp_203981z11670, Sp_208971z15515, Sp_208231z13342, Sp_196440_geum, Sp_108470_hhjh, Sp_207811z12248, Sp_194801z10106, Sp_202921z11281, Sp_189721z9456, Sp_032911z1185,
Sp_206751z12108, Sp_049050_qzet, Sp_041301z1542, Sp_092311z3275, Sp_193781z9994, Sp_192461z9850, Sp_208351z13752, Sp_207821z12290, Sp_164801z7110, Sp_173450_mkin, Sp_208391z13840, Sp_213220_watr, Sp_105310_rtnd, Sp_054820_cjoo, Sp_184121z8839, Sp_163811z6824, Sp_111021z4168, Sp_175250_zfot, Sp_207821z12312, Sp_111021z4140, Sp_171291z7540, Sp_093020_pqtj, Sp_208491z14115, Sp_085520_moeu, Sp_187941z9193,
Sp_128920_jkap, Sp_208211z13289, Sp_070690_ozop, Sp_176820_rife, Sp_163811z6788, Sp_164220_zecj, Sp_156881z6304, Sp_210161z16817, Sp_032480_nkaz, Sp_202200_xgxs, Sp_139830_zmqh, Sp_040280_suma, Sp_142830_cdpz, Sp_104240_qrti, Sp_020230_ukfn, Sp_208231z13347, Sp_154841z6140, Sp_199430_nsgm, Sp_184121z8855, Sp_164791z7036, Sp_214981z18460, Sp_214061z18271, Sp_165851z7200, Sp_155590_ucgq, Sp_171301z7567,
Sp_208001z12481, Sp_109580_kihe, Sp_107261z3947, Sp_011420_xkst, Sp_107011z3875, Sp_068400_dyuf, Sp_192481z9891, Sp_164291z6911, Sp_002520_pwqi, Sp_208001z12496, Sp_077780_zxnk, Sp_184141z8890, Sp_175340_pxjh, Sp_204411z11722, Sp_164801z7072, Sp_208391z13875, Sp_208591z14587, Sp_180181z8302, Sp_078470_ixzg, Sp_210351z16961, Sp_208031z12592, Sp_177320_psma, Sp_034510_xqcz, Sp_003670_wtmq, Sp_208951z15442,
Sp_157361z6363, Sp_063120_gosg, Sp_061951z2208, Sp_155371z6200, Sp_212371z17949, Sp_104510_unmy, Sp_129241z4915, Sp_197351z10467, Sp_165850_qjux, Sp_197561z10576, Sp_208071z12789, Sp_055330_dwsk, Sp_202921z11353, Sp_042061z1590, Sp_208181z13088, Sp_050450_wxxk, Sp_154841z6156, Sp_178251z8142, Sp_156101z6253, Sp_065751z2322, Sp_063310_tciq, Sp_184141z8881, Sp_208251z13520, Sp_205091z11881, Sp_209361z16204,
Sp_065820_kjou, Sp_208821z15175, Sp_034161z1319, Sp_156101z6254, Sp_164781z7023, Sp_067620_erff, Sp_123560_nifm, Sp_156101z6264, Sp_205341z11920, Sp_049210_nzhy, Sp_195651z10288, Sp_016040_utza, Sp_020010_coop, Sp_177900_khdm, Sp_105251z3819, Sp_199031z10726, Sp_207821z12376, Sp_208261z13622, Sp_111790_hcqp, Sp_208211z13256, Sp_213651z18150, Sp_209721z16503, Sp_081601z2862, Sp_187941z9180, Sp_187961z9232,
Sp_032030_kpdw, Sp_208351z13745, Sp_208491z14113, Sp_093790_ncxm, Sp_207821z12327, Sp_060370_ttcu, Sp_111150_majo, Sp_110780_syko, Sp_208801z15132, Sp_208391z13815, Sp_208041z12611, Sp_205711z11969, Sp_140230_deym, Sp_138270_atoy, Sp_159860_pync, Sp_038270_oahp, Sp_208231z13427, Sp_102910_fqyz, Sp_005090_nxew, Sp_094120_ffny, Sp_026860_hitp, Sp_127351z4844, Sp_101480_sqwo, Sp_202921z11419, Sp_176440_onxp,
Sp_199051z10751, Sp_205711z11962, Sp_156870_znkc, Sp_209581z16334, Sp_029061z1082, Sp_005351z308, Sp_197720_oynz, Sp_165851z7214, Sp_164781z7020, Sp_002860_wmgy, Sp_171501z7593, Sp_152530_peyz, Sp_208231z13448, Sp_180580_hych, Sp_208311z13655, Sp_208731z14800, Sp_208731z14799, Sp_074560_mfgj, Sp_192250_ucnp, Sp_207420_nutt, Sp_005341z272, Sp_092311z3277, Sp_208231z13420, Sp_203931z11650, Sp_208251z13602,
Sp_068220_fokn, Sp_038150_gmst, Sp_171291z7528, Sp_080041z2784, Sp_209581z16343, Sp_176041z8002, Sp_171651z7644, Sp_208391z13883, Sp_208431z13961, Sp_112571z4267, Sp_187070_ccyz, Sp_125370_nfns, Sp_207811z12260, Sp_208231z13445, Sp_202560_ztui, Sp_151801z5989, Sp_195651z10270, Sp_181861z8464, Sp_163960_hucy, Sp_187951z9214, Sp_190491z9655, Sp_210090_ekmr, Sp_021231z866, Sp_137151z5246, Sp_208491z14138,
Sp_171651z7617, Sp_123390_yfwt, Sp_009630_qwku, Sp_164291z6930, Sp_199581z10865, Sp_014090_tids, Sp_117120_mpha, Sp_195631z10243, Sp_164801z7129, Sp_157361z6366, Sp_183740_fups, Sp_143381z5529, Sp_014590_rich, Sp_151801z5982, Sp_078080_mcij, Sp_115910_aqde, Sp_208801z15143, Sp_204790_jtgd, Sp_216880_poei, Sp_207821z12300, Sp_042040_ddzr, Sp_171291z7533, Sp_208240_ajqc, Sp_162010_zcga, Sp_036630_asdp,
Sp_208231z13319, Sp_119960_ioau, Sp_210341z16946, Sp_208231z13389, Sp_007741z451, Sp_005341z253, Sp_199041z10733, Sp_180011z8260, Sp_208231z13368, Sp_040621z1514, Sp_186130_dyxo, Sp_214160_pdgw, Sp_205421z11922, Sp_191930_rtss, Sp_208481z14100, Sp_001530_agau, Sp_208801z15117, Sp_145380_jjxy, Sp_195651z10282, Sp_072790_rxos, Sp_012151z608, Sp_208251z13598, Sp_208251z13526, Sp_208161z12981, Sp_208441z13990,
Sp_138360_nmcu, Sp_195300_mqpe, Sp_097910_nesr, Sp_177140_fxna, Sp_155780_nyks, Sp_215191z18484, Sp_208981z15535, Sp_183211z8669, Sp_185781z8999, Sp_164801z7101, Sp_006030_fgug, Sp_205711z11958, Sp_057140_ohgj, Sp_202931z11461, Sp_209391z16218, Sp_171651z7628, Sp_040210_nfsu, Sp_114280_igrk, Sp_194801z10126, Sp_148590_gofh, Sp_184121z8857, Sp_208391z13863, Sp_080560_hncm, Sp_180660_wrjg, Sp_019650_dwoa,
Sp_197551z10556, Sp_067380_wguk, Sp_058980_iapi, Sp_069940_xpeh, Sp_181900_yhfn, Sp_113490_stph, Sp_202921z11367, Sp_162670_hzuh, Sp_131110_egrp, Sp_208431z13945, Sp_208951z15482, Sp_174021z7830, Sp_180011z8256, Sp_171651z7636, Sp_208431z13952, Sp_075450_cziu, Sp_105850_nwow, Sp_164241z6859, Sp_200510_qzcm, Sp_184001z8782, Sp_205180_wwud, Sp_190920_keaa, Sp_208041z12654, Sp_165841z7192, Sp_034161z1298,
Sp_208231z13348, Sp_005351z352, Sp_101220_cqkg, Sp_056320_edzn, Sp_209361z16203, Sp_189721z9473, Sp_043521z1651, Sp_074750_tphs, Sp_198940_ndyw, Sp_208971z15531, Sp_005341z233, Sp_068140_wrkz, Sp_164801z7052, Sp_005341z273, Sp_142350_igna, Sp_097240_mgoi, Sp_208781z14962, Sp_020700_ugoy, Sp_001750_ssya, Sp_208801z15127, Sp_041870_qiji, Sp_138390_data, Sp_213230_ywyi, Sp_164781z7017, Sp_095090_twej,
Sp_003061z107, Sp_187951z9203, Sp_003770_sckh, Sp_100070_xgoy, Sp_202921z11375, Sp_180181z8299, Sp_164300_rugz, Sp_090271z3177, Sp_172260_ueis, Sp_208211z13231, Sp_144290_xgmr, Sp_209831z16608, Sp_207821z12360, Sp_184141z8879, Sp_207801z12232, Sp_199591z10896, Sp_012430_xduz, Sp_033110_oanj, Sp_208251z13588, Sp_143530_sxae, Sp_192471z9855, Sp_080080_ttpg, Sp_199041z10742, Sp_104550_oeqd, Sp_131500_irfm,
Sp_132701z5058, Sp_210331z16931, Sp_208951z15487, Sp_184121z8840, Sp_179411z8198, Sp_105691z3826, Sp_207841z12440, Sp_199591z10903, Sp_207821z12357, Sp_214581z18409, Sp_164781z7010, Sp_208781z14951, Sp_192441z9811, Sp_085991z3051, Sp_214201z18311, Sp_171301z7560, Sp_208951z15461, Sp_208731z14801, Sp_197561z10574, Sp_078311z2707, Sp_207821z12303, Sp_171301z7556, Sp_203940_qcxu, Sp_160381z6599, Sp_086350_wggi,
Sp_205681z11948, Sp_158811z6498, Sp_074601z2596, Sp_111591z4205, Sp_164801z7115, Sp_202921z11341, Sp_154740_sycp, Sp_085390_raxs, Sp_207880_kaqs, Sp_157050_pmrz, Sp_192441z9834, Sp_108600_gyrq, Sp_195631z10262, Sp_207821z12393, Sp_182090_zcnh, Sp_210021z16783, Sp_208231z13324, Sp_077191z2683, Sp_001251z41, Sp_039250_rwod, Sp_208000_rwkg, Sp_112480_owap, Sp_208781z14945, Sp_029580_tzjg, Sp_167161z7297,
Sp_179411z8204, Sp_119261z4530, Sp_208231z13313, Sp_213030_wcxj, Sp_204961z11861, Sp_199041z10732, Sp_164291z6931, Sp_209831z16614, Sp_209351z16184, Sp_195631z10224, Sp_164281z6875, Sp_164301z6954, Sp_026790_cqrj, Sp_125571z4753, Sp_208181z13075, Sp_207821z12382, Sp_208251z13550, Sp_031150_difx, Sp_208431z13962, Sp_208971z15509, Sp_209131z15824, Sp_208801z15115, Sp_174021z7833, Sp_138700_rzmf, Sp_199660_knqf,
Sp_213691z18153, Sp_005351z315, Sp_210271z16892, Sp_192481z9892, Sp_065920_ykzm, Sp_189721z9434, Sp_153250_zfic, Sp_164281z6898, Sp_187941z9179, Sp_183131z8587, Sp_208491z14120, Sp_187941z9186, Sp_201421z11095, Sp_112330_ttca, Sp_078130_rjgf, Sp_060810_zunj, Sp_189670_pjdr, Sp_208271z13647, Sp_180671z8369, Sp_061320_nafw, Sp_199601z10917, Sp_214351z18351, Sp_108570_tzfj, Sp_208571z14313, Sp_005351z362,
Sp_208441z14001, Sp_198051z10616, Sp_012820_yfkh, Sp_055670_rnri, Sp_119890_qext, Sp_086920_tzzp, Sp_107261z3946, Sp_204781z11846, Sp_075150_cezq, Sp_202921z11432, Sp_166211z7248, Sp_191780_cgej, Sp_145740_gwrq, Sp_005020_gmns, Sp_204001z11679, Sp_117410_urtc, Sp_213161z18102, Sp_189721z9474, Sp_208431z13958, Sp_162971z6730, Sp_204421z11738, Sp_174770_gwqa, Sp_158791z6451, Sp_114560_dore, Sp_208471z14081,
Sp_147250_fpxr, Sp_184121z8865, Sp_063450_zcxn, Sp_197400_tptq, Sp_173480_qxex, Sp_209581z16337, Sp_208851z15256, Sp_184110_nunm, Sp_208201z13158, Sp_206660_rxry, Sp_197541z10538, Sp_180171z8286, Sp_026550_hrxc, Sp_208981z15545, Sp_148411z5794, Sp_131510_majy, Sp_121630_dhqf, Sp_208211z13264, Sp_189450_znzt, Sp_193080_qfpo, Sp_193900_snqp, Sp_090581z3197, Sp_207821z12373, Sp_204421z11745, Sp_123050_kqiy,
Sp_208431z13911, Sp_142461z5484, Sp_207821z12379, Sp_208731z14809, Sp_182081z8498, Sp_057770_athh, Sp_208971z15532, Sp_199591z10882, Sp_209031z15623, Sp_199601z10913, Sp_129580_ithw, Sp_208231z13309, Sp_208801z15114, Sp_208261z13624, Sp_192200_mogs, Sp_098341z3541, Sp_181730_duce, Sp_209751z16521, Sp_208241z13477, Sp_005351z292, Sp_189581z9419, Sp_210351z16963, Sp_052900_hmui, Sp_199041z10737, Sp_083461z2960,
Sp_129640_tzyq, Sp_208251z13615, Sp_208491z14105, Sp_176010_sqxd, Sp_151341z5952, Sp_208231z13370, Sp_200021z10973, Sp_192441z9807, Sp_154841z6150, Sp_208491z14117, Sp_111021z4171, Sp_104360_pans, Sp_010530_ogiz, Sp_051220_gueo, Sp_198380_qhms, Sp_187741z9165, Sp_005331z189, Sp_193801z10029, Sp_157030_qagh, Sp_192820_yzuj, Sp_153640_woah, Sp_184011z8802, Sp_187961z9237, Sp_180181z8288, Sp_164801z7047,
Sp_202921z11446, Sp_203410_zarw, Sp_073400_mxdi, Sp_164801z7090, Sp_189731z9483, Sp_154841z6137, Sp_014900_wney, Sp_022000_yeuw, Sp_192241z9781, Sp_190361z9621, Sp_197321z10450, Sp_107940_xpqm, Sp_208231z13414, Sp_134360_trya, Sp_013650_wmzs, Sp_112571z4263, Sp_189301z9400, Sp_208031z12560, Sp_112770_cpdc, Sp_209331z16151, Sp_208231z13457, Sp_119180_scan, Sp_216491z18603, Sp_164801z7067, Sp_207821z12333,
Sp_210211z16827, Sp_204541z11779, Sp_174021z7852, Sp_211971z17788, Sp_183981z8753, Sp_100530_woqq, Sp_208781z14932, Sp_052440_gasq, Sp_208251z13570, Sp_183151z8637, Sp_199041z10743, Sp_184121z8849, Sp_209241z15983, Sp_202921z11326, Sp_209351z16181, Sp_199581z10876, Sp_101240_mrqz, Sp_208391z13837, Sp_141211z5444, Sp_117430_fgtx, Sp_120560_wjhf, Sp_179910_mkik, Sp_025710_ards, Sp_005341z248, Sp_173140_hyqm,
Sp_164291z6925, Sp_111021z4152, Sp_179411z8199, Sp_066840_mjnm, Sp_101420_ushk, Sp_208041z12604, Sp_106881z3869, Sp_215391z18507, Sp_134690_agdq, Sp_208041z12658, Sp_123241z4680, Sp_182081z8503, Sp_164791z7033, Sp_208781z14946, Sp_175130_zkyx, Sp_192481z9884, Sp_208661z14644, Sp_000620_ojsr, Sp_164781z7018, Sp_208821z15164, Sp_197531z10518, Sp_160621z6617, Sp_189731z9475, Sp_030440_jtgq, Sp_026650_njzw,
Sp_002140_dytf, Sp_211361z17472, Sp_153440_kdst, Sp_127750_dfof, Sp_114220_wtoa, Sp_167261z7300, Sp_137230_jwhm, Sp_132930_yeqp, Sp_164301z6937, Sp_213960_mseg, Sp_083461z2964, Sp_208231z13450, Sp_183370_xrwc, Sp_194831z10152, Sp_208071z12828, Sp_183800_utcg, Sp_208211z13236, Sp_098790_ftgc, Sp_153170_cpzc, Sp_207821z12282, Sp_183131z8603, Sp_153090_pzof, Sp_051250_hkid, Sp_197351z10478, Sp_208981z15543,
Sp_166830_tofk, Sp_181820_djjj, Sp_164781z7019, Sp_067370_hasi, Sp_169270_jhmt, Sp_208211z13287, Sp_184001z8784, Sp_117730_rkah, Sp_212590_dksr, Sp_005331z179, Sp_052090_haoz, Sp_180181z8300, Sp_210211z16839, Sp_098251z3535, Sp_208971z15513, Sp_208041z12603, Sp_041001z1525, Sp_152290_rgjf, Sp_154170_nywa, Sp_178550_wygz, Sp_057620_rwai, Sp_008341z472, Sp_208741z14838, Sp_074740_eqjn, Sp_164801z7128,
Sp_194420_gite, Sp_184121z8843, Sp_154841z6141, Sp_208761z14855, Sp_029261z1091, Sp_195631z10253, Sp_068150_xuod, Sp_079621z2759, Sp_208971z15529, Sp_208981z15542, Sp_110830_qnkm, Sp_195631z10236, Sp_145900_natm, Sp_027860_dypr, Sp_024970_sghj, Sp_203280_xfcj, Sp_164801z7088, Sp_212371z17958, Sp_001271z45, Sp_208251z13605, Sp_017450_tfht, Sp_208781z14941, Sp_179411z8209, Sp_083421z2935, Sp_122950_wqyr,
Sp_208441z13986, Sp_171501z7602, Sp_064550_ceaj, Sp_139130_aoyu, Sp_208821z15159, Sp_208151z12962, Sp_208491z14119, Sp_209870_wqet, Sp_163811z6786, Sp_174490_dgxn, Sp_150981z5936, Sp_181610_txks, Sp_180011z8265, Sp_075281z2642, Sp_005351z378, Sp_097160_mhkh, Sp_192461z9837, Sp_208530_ygce, Sp_080580_igef, Sp_171781z7667, Sp_157351z6354, Sp_208761z14844, Sp_192461z9851, Sp_076280_oguy, Sp_092311z3271,
Sp_207631z12199, Sp_094541z3385, Sp_202921z11324, Sp_184011z8803, Sp_052720_wogz, Sp_202670_auxu, Sp_157190_cdft, Sp_016820_jmos, Sp_073290_nftt, Sp_066080_ihhd, Sp_156480_tqma, Sp_107981z3980, Sp_200611z11019, Sp_088641z3133, Sp_208821z15172, Sp_165851z7199, Sp_164301z6957, Sp_148640_duer, Sp_186480_ipmh, Sp_200730_nxuk, Sp_080210_sqai, Sp_013960_ecsx, Sp_208001z12479, Sp_121380_qfgc, Sp_207821z12374,
Sp_172211z7699, Sp_163440_fyrr, Sp_183630_jssp, Sp_184121z8863, Sp_164801z7108, Sp_164281z6867, Sp_004601z158, Sp_168850_eiiy, Sp_166171z7241, Sp_212781z18051, Sp_208031z12508, Sp_174021z7856, Sp_208740_pxin, Sp_181981z8491, Sp_122611z4657, Sp_159221z6531, Sp_106990_rpft, Sp_208471z14083, Sp_074880_qxcj, Sp_064511z2288, Sp_166290_yrrd, Sp_165851z7196, Sp_208491z14112, Sp_034161z1251, Sp_157361z6382,
Sp_208801z15116, Sp_116230_xspj, Sp_207811z12265, Sp_210351z16968, Sp_209721z16500, Sp_183991z8767, Sp_093860_smfz, Sp_175731z7972, Sp_103840_xgfa, Sp_054271z1971, Sp_045360_oedz, Sp_132131z5039, Sp_210461z17078, Sp_056380_ozhy, Sp_070140_cnyr, Sp_145130_akek, Sp_209681z16470, Sp_114530_hgdg, Sp_164801z7107, Sp_164801z7044, Sp_208031z12507, Sp_209751z16531, Sp_199041z10738, Sp_155231z6187, Sp_208781z14953,
Sp_213811z18191, Sp_199591z10890, Sp_154000_fdzw, Sp_042211z1604, Sp_208391z13849, Sp_008550_pprc, Sp_005351z330, Sp_208391z13873, Sp_005331z228, Sp_183911z8731, Sp_187961z9226, Sp_171501z7598, Sp_071101z2472, Sp_208001z12478, Sp_172720_tdrs, Sp_070220_gcwx, Sp_183131z8600, Sp_208811z15157, Sp_183111z8572, Sp_154841z6131, Sp_208231z13312, Sp_208391z13808, Sp_113730_qgnz, Sp_176840_wfhq, Sp_208851z15254,
Sp_210951z17327, Sp_010981z573, Sp_135900_rffh, Sp_025110_iqaf, Sp_202921z11424, Sp_171501z7597, Sp_061690_zgsp, Sp_037680_fxrq, Sp_122091z4629, Sp_005351z377, Sp_005331z222, Sp_071780_hjrg, Sp_179220_ofso, Sp_083461z2940, Sp_207821z12314, Sp_194801z10122, Sp_214361z18353, Sp_207821z12276, Sp_214171z18302, Sp_184000_eoxe, Sp_184001z8791, Sp_059521z2138, Sp_204421z11742, Sp_054150_nkzk, Sp_157361z6386,
Sp_208781z14914, Sp_195811z10319, Sp_207811z12253, Sp_174021z7826, Sp_197151z10433, Sp_208111z12888, Sp_005331z227, Sp_203451z11584, Sp_139080_gwju, Sp_125100_ecrz, Sp_163961z6844, Sp_012940_ezsp, Sp_208001z12493, Sp_192461z9836, Sp_208041z12644, Sp_088940_ipna, Sp_174810_cpww, Sp_208001z12491, Sp_061050_htfd, Sp_034161z1264, Sp_112571z4249, Sp_049670_iypg, Sp_171651z7614, Sp_211691z17661, Sp_207821z12364,
Sp_213801z18185, Sp_208821z15179, Sp_069750_onwf, Sp_209311z16135, Sp_167271z7325, Sp_164801z7113, Sp_055930_nwqt, Sp_196910_jywu, Sp_183131z8604, Sp_005331z204, Sp_111021z4143, Sp_157361z6362, Sp_034890_mwdr, Sp_007370_otgr, Sp_209261z16058, Sp_164281z6897, Sp_047060_ywid, Sp_047020_qanz, Sp_205091z11887, Sp_208471z14086, Sp_086170_xrfs, Sp_189731z9492, Sp_071631z2500, Sp_208801z15131, Sp_164801z7053,
Sp_005341z282, Sp_112571z4248, Sp_171101z7506, Sp_173440_noph, Sp_204421z11748, Sp_184121z8853, Sp_199581z10859, Sp_020410_zphs, Sp_195741z10294, Sp_209751z16524, Sp_083391z2934, Sp_199571z10811, Sp_208971z15505, Sp_182220_jxzj, Sp_208231z13401, Sp_159180_fpcn, Sp_185740_mngw, Sp_119681z4551, Sp_044660_yikp, Sp_156101z6274, Sp_208241z13470, Sp_022810_jwdk, Sp_146111z5674, Sp_008500_nhzm, Sp_178560_tztp,
Sp_065590_didw, Sp_120800_gaum, Sp_138920_snhz, Sp_019101z824, Sp_119210_onaj, Sp_208951z15478, Sp_105720_cqux, Sp_105171z3813, Sp_016611z748, Sp_100200_xhim, Sp_123331z4681, Sp_208351z13744, Sp_208491z14118, Sp_208441z13997, Sp_195631z10252, Sp_173110_eqfa, Sp_183131z8591, Sp_209101z15776, Sp_147750_qajz, Sp_091210_nnor, Sp_039191z1481, Sp_138330_kyfg, Sp_207821z12305, Sp_211101z17383, Sp_208391z13868,
Sp_208041z12606, Sp_089160_atpw, Sp_194920_iafn, Sp_208041z12608, Sp_089970_mqho, Sp_208351z13743, Sp_079771z2769, Sp_195631z10221, Sp_130741z4980, Sp_081880_ocpx, Sp_208821z15183, Sp_208801z15128, Sp_063140_zgkh, Sp_128550_zzao, Sp_209041z15641, Sp_106170_fhfr, Sp_182081z8502, Sp_093641z3352, Sp_189821z9534, Sp_164291z6910, Sp_202921z11350, Sp_192461z9846, Sp_204810_kwsc, Sp_209261z16033, Sp_192471z9879,
Sp_174021z7855, Sp_168410_zhxn, Sp_164781z7009, Sp_208431z13957, Sp_148411z5796, Sp_142470_mdzt, Sp_034161z1286, Sp_096080_jccu, Sp_042160_ptkh, Sp_208211z13258, Sp_208231z13442, Sp_106621z3856, Sp_208781z14978, Sp_155270_iufk, Sp_208591z14529, Sp_014490_aifc, Sp_082680_rfdy, Sp_160060_xxie, Sp_145981z5670, Sp_191601z9745, Sp_025401z982, Sp_084090_posh, Sp_139460_mfma, Sp_092311z3278, Sp_196701z10390,
Sp_209101z15765, Sp_208231z13378, Sp_212141z17845, Sp_171651z7655, Sp_208041z12648, Sp_137361z5252
